Purine metabolism in Pyrobaculum aerophilum (strain ATCC 51768 / IM2 / DSM 7523 / JCM 9630 / NBRC 100827)
Subsystem of Path2Models BMID000000141600, a genome-scale metabolic model of Pyrobaculum aerophilum (strain ATCC 51768 / IM2 / DSM 7523 / JCM 9630 / NBRC 100827). It holds 57 reactions and 55 genes.
The model assigns no subsystems; reactions are grouped by the KEGG pathway of their KEGG reaction, so a group may be only a fragment of its pathway. Arrows are two-way because the pipeline did not curate directions.

reaction | equation | compartment | EC | gene rule | PMID
MNXR4545_i: ATP:pyruvate 2-O-phosphotransferase | pyruvate + ATP <-> H(+) + ADP + phosphoenolpyruvate | intracellular | 2.7.1.40 | pyk or PAE_RS05100 or ppsA | -
MNXR59149_i: GTP:pyruvate 2-O-phosphotransferase | H(+) + pyruvate + GTP <-> H(+) + GDP(2-) + phosphoenolpyruvate | intracellular | 2.7.1.40 | pyk or PAE_RS05100 | -
MNXR55888_i: 2'-Deoxyguanosine 5'-diphosphate:oxidized-thioredoxin 2'-oxidoreductase | thioredoxin + GDP(2-) <-> thioredoxin disulfide + H2O + dGDP | intracellular | 1.17.4.1 | PAE_RS10735 | -
MNXR55762_i: ATP:dGDP phosphotransferase | H(+) + ATP + dGDP <-> dGTP(3-) + ADP | intracellular | 2.7.4.6 | PAE_RS05100 or pyk | -
MNXR14583_i: Deoxyguanosine 5'-triphosphate:DNA deoxynucleotidyltransferase (DNA-directed) | diphosphate(3-) + DNA <-> dGTP(3-) + DNA | intracellular | 2.7.7.7 | PAE_RS06935 or PAE_RS07195 or PAE_RS07420 | -
MNXR3894_i: 2'-Deoxyguanosine 5'-triphosphate diphosphohydrolase | H2O + dGTP(3-) <-> H(+) + diphosphate(3-) + dGMP(2-) | intracellular | 3.5.4.25, 3.6.1.-, 3.6.1.19, 3.6.1.23, 3.6.1.55, 3.6.1.56 | PAE_RS07875 | -
MNXR3881_i: 2'-Deoxyguanosine 5'-monophosphate phosphohydrolase | H2O + dGMP(2-) <-> 2'-deoxyguanosine + phosphate | intracellular | 3.1.3.2, 3.1.3.31, 3.1.3.5, 3.1.3.6, 3.6.1.11 | surE or surE | -
MNXR1527_i: ATP:deoxyguanosine 5'-phosphotransferase | H(+) + dGMP(2-) + ADP <-> ATP + 2'-deoxyguanosine | intracellular | 2.7.1.113, 2.7.1.74 | surE or surE | -
MNXR55597_i: 5-phosphoribosylamine:diphosphate phospho-alpha-D-ribosyltransferase (glutamate-amidating) | H2O + L-glutamine zwitterion + 5-phosphoribosyl diphosphate <-> diphosphate(3-) + 5-phosphonato-D-ribosylaminium(1-) + L-glutamate | intracellular | 2.4.2.14 | PAE_RS00665 or PAE_RS00700 | -
MNXR32727_i: Xanthosine-5'-phosphate:L-glutamine amido-ligase (AMP-forming) | H2O + 5'-xanthylate(2-) + ATP + L-glutamine zwitterion <-> 2 H(+) + diphosphate(3-) + GMP(3-) + AMP + L-glutamate | intracellular | 6.3.4.1, 6.3.5.2 | guaA | -
MNXR55855_i: 5'-Phosphoribosylformylglycinamide:L-glutamine amido-ligase (ADP-forming) | H2O + ATP + L-glutamine zwitterion + N(2)-formyl-N(1)-(5-phospho-D-ribosyl)glycinamide(2-) <-> H(+) + 2-(Formamido)-N1-(5-prime-phosphoribosyl)acetamidine + ADP + L-glutamate + phosphate | intracellular | 6.3.5.3 | purQ or purL | -
MNXR55853_i: 2-(Formamido)-N1-(5-phosphoribosyl)acetamidine cyclo-ligase (ADP-forming) | H(+) + ATP + 2-(Formamido)-N1-(5-prime-phosphoribosyl)acetamidine <-> H(+) + 5-amino-1-(5-phosphonato-D-ribosyl)imidazol-3-ium + ADP + phosphate | intracellular | 6.3.3.1 | PAE_RS00680 | -
MNXR590_i: 5-amino-1-(5-phospho-D-ribosyl)imidazole:carbon-dioxide ligase (ADP-forming) | 2 H(+) + 5-carboxylatoamino-1-(5-O-phosphonato-D-ribosyl)imidazole(3-) + ADP + phosphate <-> ATP + 5-amino-1-(5-phosphonato-D-ribosyl)imidazol-3-ium + bicarbonate | intracellular | 6.3.4.18 | PAE_RS00715 | -
MNXR2788_i: Xanthosine-5'-phosphate:ammonia ligase (AMP-forming) | 2 H(+) + diphosphate(3-) + GMP(3-) + AMP <-> NH4(+) + 5'-xanthylate(2-) + ATP | intracellular | 6.3.4.1, 6.3.5.2 | guaA | -
MNXR1064_i: ATP:carbamate phosphotransferase | 2 H(+) + carbamoyl phosphate(2-) + ADP <-> CO(2) + NH4(+) + ATP | intracellular | 2.7.2.2 | arcC | -
MNXR3872_i: Xanthosine 5'-phosphate phosphohydrolase | H2O + 5'-xanthylate(2-) <-> xanthosine + phosphate | intracellular | 3.1.3.5 | surE or surE | -
MNXR3896_i: XTP pyrophosphohydrolase | H(+) + diphosphate(3-) + 5'-xanthylate(2-) <-> XTP(3-) + H2O | intracellular | 3.6.1.-, 3.6.1.19 | PAE_RS07875 | -
MNXR3882_i: Guanosine 5'-monophosphate phosphohydrolase | guanosine + phosphate <-> GMP(3-) + H2O | intracellular | 3.1.3.1, 3.1.3.2, 3.1.3.25, 3.1.3.31, 3.1.3.5, 3.1.3.6, 3.6.1.11 | surE or surE | -
MNXR3897_i: GTP diphosphohydrolase (diphosphate-forming) | H2O + GTP <-> H(+) + diphosphate(3-) + GMP(3-) | intracellular | 3.5.4.25, 3.6.1.19, 3.6.1.55, 3.6.1.8, 3.6.1.9 | PAE_RS07875 | -
MNXR55611_i: GMP:diphosphate 5-phospho-alpha-D-ribosyltransferase | guanine + 5-phosphoribosyl diphosphate <-> diphosphate(3-) + GMP(3-) | intracellular | 2.4.2.22, 2.4.2.7, 2.4.2.8 | PAE_RS06795 | -
MNXR485_i: ATP diphosphate-lyase (cyclizing; 3',5'-cyclic-AMP-forming) | ATP <-> diphosphate(3-) + 3',5'-cyclic AMP(1-) | intracellular | 4.6.1.1 | cyaB | -
MNXR59150_i: ATP:polynucleotide adenylyltransferase | ATP + A 3'-phosphopolynucleotide <-> diphosphate(3-) + A 3'-phosphopolynucleotide | intracellular | 2.7.7.19, 2.7.7.48, 2.7.7.6 | PAE_RS02015 or PAE_RS02020 or rpoA1 or rpoA2 or PAE_RS02050 or PAE_RS02070 or PAE_RS06460 or PAE_RS07500 or PAE_RS11175 or PAE_RS11395 or PAE_RS12170 or spt4 or PAE_RS10285 or PAE_RS11895 | -
MNXR59156_i: GTP:RNA guanylyltransferase (DNA-directed) | A 3'-phosphopolynucleotide + GTP <-> diphosphate(3-) + A 3'-phosphopolynucleotide | intracellular | 2.7.7.48, 2.7.7.6 | PAE_RS02015 or PAE_RS02020 or rpoA1 or rpoA2 or PAE_RS02050 or PAE_RS02070 or PAE_RS06460 or PAE_RS07500 or PAE_RS11175 or PAE_RS11395 or PAE_RS12170 or spt4 or PAE_RS10285 or PAE_RS11895 | -
MNXR14582_i: Deoxyadenosine 5'-triphosphate:DNA deoxynucleotidyltransferase (DNA-directed) | diphosphate(3-) + DNA <-> dATP + DNA | intracellular | 2.7.7.7 | PAE_RS06935 or PAE_RS07195 or PAE_RS07420 | -
MNXR55765_i: ATP:dADP phosphotransferase | ATP + dADP <-> dATP + ADP | intracellular | 2.7.4.6 | PAE_RS05100 or pyk | -
MNXR59224_i: dATP:pyruvate 2-O-phosphotransferase | pyruvate + dATP <-> H(+) + dADP + phosphoenolpyruvate | intracellular | 2.7.1.40 | pyk or PAE_RS05100 | -
MNXR55886_i: 2'-Deoxyadenosine 5'-diphosphate:oxidized-thioredoxin 2'-oxidoreductase | thioredoxin + ADP <-> thioredoxin disulfide + H2O + dADP | intracellular | 1.17.4.1 | PAE_RS10735 | -
MNXR55198_i: ATP:dAMP phosphotransferase | dADP + ADP <-> ATP + dAMP | intracellular | 2.7.4.11, 2.7.4.3 | PAE_RS05495 or PAE_RS09940 | -
MNXR3879_i: 2'-Deoxyadenosine 5'-monophosphate phosphohydrolase | H2O + dAMP <-> 2'-deoxyadenosine + phosphate | intracellular | 3.1.3.5 | surE or surE | -
MNXR1405_i: ATP:deoxyadenosine 5'-phosphotransferase | H(+) + dAMP + ADP <-> ATP + 2'-deoxyadenosine | intracellular | 2.7.1.74, 2.7.1.76 | surE or surE | -
MNXR59293_i: dGTP:pyruvate 2-O-phosphotransferase | pyruvate + dGTP(3-) <-> H(+) + dGDP + phosphoenolpyruvate | intracellular | 2.7.1.40 | pyk or PAE_RS05100 | -
MNXR54984_i: AMP:diphosphate phospho-D-ribosyltransferase | adenine + 5-phosphoribosyl diphosphate <-> diphosphate(3-) + AMP | intracellular | 2.4.2.7, 2.4.2.8 | PAE_RS06795 | -
MNXR4764_i: ATP:sulfate adenylyltransferase | H(+) + ATP + sulfate <-> diphosphate(3-) + adenosine 5'-phosphosulfate | intracellular | 2.7.7.4 | sat | -
MNXR3904_i: Inosine 5'-triphosphate pyrophosphohydrolase | H2O + ITP(3-) <-> H(+) + diphosphate(3-) + IMP(2-) | intracellular | 3.6.1.-, 3.6.1.19, 3.6.1.8 | PAE_RS07875 | -
MNXR54990_i: IMP:L-aspartate ligase (GDP-forming) | H(+) + IMP(2-) + L-aspartate(1-) + GTP <-> 2 H(+) + GDP(2-) + N(6)-(1,2-dicarboxylatoethyl)-AMP(4-) + phosphate | intracellular | 6.3.4.4 | PAE_RS03200 | -
MNXR514_i: N6-(1,2-dicarboxyethyl)AMP AMP-lyase (fumarate-forming) | AMP + fumarate(2-) <-> N(6)-(1,2-dicarboxylatoethyl)-AMP(4-) | intracellular | 4.3.2.2 | purB | -
MNXR55757_i: ATP:GDP phosphotransferase | H(+) + GTP + ADP <-> ATP + GDP(2-) | intracellular | 2.7.4.6, 2.7.4.8 | PAE_RS05100 or pyk | -
MNXR3873_i: Inosine 5'-monophosphate phosphohydrolase | inosine + phosphate <-> IMP(2-) + H2O | intracellular | 3.1.3.1, 3.1.3.31, 3.1.3.5 | surE or surE | -
MNXR55792_i: 2'-Deoxyinosine-5'-triphosphate pyrophosphohydrolase | dITP + H2O <-> H(+) + diphosphate(3-) + dIMP | intracellular | 3.6.1.-, 3.6.1.19 | PAE_RS07875 | -
MNXR2843_i: GTP diphosphate-lyase (cyclizing; 3',5'-cyclic-GMP-forming) | diphosphate(3-) + 3',5'-cyclic GMP(1-) <-> GTP | intracellular | 4.6.1.1, 4.6.1.2 | cyaB | -
MNXR54985_i: 1-(5'-Phosphoribosyl)-5-amino-4-imidazolecarboxamide:pyrophosphate phosphoribosyltransferase | 5-phosphoribosyl diphosphate + 5-amino-4-imidazolecarboxyamide <-> diphosphate(3-) + 5-amino-1-(5-phospho-D-ribosyl)imidazole-4-carboxamide(2-) | intracellular | 2.4.2.7 | PAE_RS06795 | -
MNXR515_i: 1-(5'-Phosphoribosyl)-5-amino-4-(N-succinocarboxamide)-imidazole AMP-lyase | (2S)-2-[5-amino-1-(5-O-phosphonato-beta-D-ribosyl)imidazole-4-carboxamido]succinate <-> 5-amino-1-(5-phospho-D-ribosyl)imidazole-4-carboxamide(2-) + fumarate(2-) | intracellular | 4.3.2.2 | purB | -
MNXR589_i: 5-formaminoimidazole-4-carboxamide-1-beta-D-ribofuranosyl 5'-monophosphate synthetase | ATP + 5-amino-1-(5-phospho-D-ribosyl)imidazole-4-carboxamide(2-) + formate <-> 5-formamido-1-(5-phospho-D-ribosyl)imidazole-4-carboxamide(2-) + ADP + phosphate | intracellular | 6.3.4.- | PAE_RS01790 or PAE_RS01805 | -
MNXR588_i: 10-Formyltetrahydrofolate:5'-phosphoribosyl-5-amino-4-imidazolecarboxamide formyltransferase | 10-formyltetrahydrofolate(2-) + 5-amino-1-(5-phospho-D-ribosyl)imidazole-4-carboxamide(2-) <-> 5-formamido-1-(5-phospho-D-ribosyl)imidazole-4-carboxamide(2-) + (6S)-5,6,7,8-tetrahydrofolate | intracellular | 2.1.2.3 | PAE_RS01790 or PAE_RS01805 or purN | -
MNXR2551_i: 10-Formyltetrahydrofolate:5'-phosphoribosylglycinamide formyltransferase | H(+) + N(2)-formyl-N(1)-(5-phospho-D-ribosyl)glycinamide(2-) + (6S)-5,6,7,8-tetrahydrofolate <-> 10-formyltetrahydrofolate(2-) + N(1)-(5-phospho-D-ribosyl)glycinamide(1-) | intracellular | 2.1.2.2 | purN | -
MNXR4421_i: 5-Phospho-D-ribosylamine:glycine ligase (ADP-forming) | H(+) + N(1)-(5-phospho-D-ribosyl)glycinamide(1-) + ADP + phosphate <-> glycine + ATP + 5-phosphonato-D-ribosylaminium(1-) | intracellular | 6.3.4.13 | purD | -
MNXR55861_i: ATP:D-ribose-5-phosphate diphosphotransferase | H(+) + AMP + 5-phosphoribosyl diphosphate <-> ATP + D-ribose 5-phosphate | intracellular | 2.7.6.1 | PAE_RS10045 | -
MNXR54983_i: ADP-ribose ribophosphohydrolase | H2O + ADP-D-ribose <-> 2 H(+) + AMP + D-ribose 5-phosphate | intracellular | 3.6.1.-, 3.6.1.13, 3.6.1.21, 3.6.1.53 | PAE_RS01660 | -
MNXR4425_i: 1-(5-Phosphoribosyl)-5-amino-4-carboxyimidazole:L-aspartate ligase (ADP-forming) | H(+) + (2S)-2-[5-amino-1-(5-O-phosphonato-beta-D-ribosyl)imidazole-4-carboxamido]succinate + ADP + phosphate <-> ATP + L-aspartate(1-) + 5-amino-1-(5-phosphonato-D-ribosyl)imidazole-4-carboxylate | intracellular | 6.3.2.6 | PAE_RS00655 | -
MNXR591_i: 5-carboxyamino-1-(5-phospho-D-ribosyl)imidazole carboxymutase | 5-amino-1-(5-phosphonato-D-ribosyl)imidazole-4-carboxylate <-> 5-carboxylatoamino-1-(5-O-phosphonato-D-ribosyl)imidazole(3-) | intracellular | 5.4.99.18 | purE | -
MNXR883_i: ATP:ADP phosphatransferase | ATP + ADP <-> ATP + ADP | intracellular | 2.4.2.12, 2.7.4.6, 3.6.4.10 | PAE_RS05100 or pyk | -
MNXR479_i: ATP:AMP phosphotransferase | AMP + ATP <-> 2 ADP | intracellular | 2.7.4.3 | PAE_RS05495 or PAE_RS09940 | -
MNXR55766_i: ATP:IDP phosphotransferase | H(+) + ATP + IDP <-> ITP(3-) + ADP | intracellular | 2.7.4.6 | PAE_RS05100 | -
MNXR55758_i: ATP:dIDP phosphotransferase | dIDP + ATP <-> dITP + ADP | intracellular | 2.7.4.6 | PAE_RS05100 | -
MNXR892_i: ATP phosphohydrolase | H2O + ATP <-> H(+) + ADP + phosphate | intracellular | 3.6.3.6 | PAE_RS11235 or PAE_RS02000 or PAE_RS02005 or PAE_RS02010 or PAE_RS02375 or PAE_RS02380 or PAE_RS02385 or PAE_RS03740 or PAE_RS05795 | -
MNXR486_i: ATP:adenosine 5'-phosphotransferase | H(+) + AMP + ADP <-> adenosine + ATP | intracellular | 2.7.1.20, 2.7.1.74 | surE or surE | -
MNXR3880_i: Adenosine 5'-monophosphate phosphohydrolase | adenosine + phosphate <-> AMP + H2O | intracellular | 3.1.3.1, 3.1.3.2, 3.1.3.31, 3.1.3.5, 3.1.3.6, 3.6.1.11, 3.6.1.5, 3.6.1.9 | surE or surE | -